A KEGG organism pathway
Organism: Stenella coeruleoalba (striped dolphin)
Derived from the reference map by orthology, which does not show that the pathway is active here.
Only part of this genome's gene assignments is listed here.

Reactions
Benzoyl phosphate => Benzoate. Benzoyl phosphate + H2O <=> Benzoate + Orthophosphate (R01421, EC 3.6.1.7). Catalysed by acylphosphatase: ACYP2 (307196245).
Crotonoyl-CoA => (S)-3-Hydroxybutanoyl-CoA. (S)-3-Hydroxybutanoyl-CoA <=> Crotonoyl-CoA + H2O (R03026, EC 4.2.1.17). Catalysed by enoyl-CoA hydratase: ECHS1 (307174967); enoyl-CoA hydratase / 3-hydroxyacyl-CoA dehydrogenase / 3,2-trans-enoyl-CoA isomerase: EHHADH (307186570); enoyl-CoA hydratase / long-chain 3-hydroxyacyl-CoA dehydrogenase: HADHA (307195789).

This pathway is Aminobenzoate degradation - Stenella coeruleoalba (striped dolphin).
KEGG pathway scoo00627
Class: Metabolism > Xenobiotics biodegradation and metabolism
